L-threonine biosynthesis in Cyanobacterium aponinum PCC 10605

Class: Amino-acid biosynthesis. Proteins placed by automatic annotation (unreviewed entries).

Sub-pathway: L-threonine from L-aspartate
Step 1 of 5: aspartate kinase (EC 2.7.2.4). Genes: Cyan10605_2110 (K9Z4Z8)
  L-aspartate + ATP = 4-phospho-L-aspartate + ADP [RHEA:23776]
Step 2 of 5: aspartate-semialdehyde dehydrogenase (EC 1.2.1.11). Genes: asd (Cyan10605_0019, K9Z0V4)
  L-aspartate 4-semialdehyde + phosphate + NADP(+) = 4-phospho-L-aspartate + NADPH + H(+) [RHEA:24284]
Step 3 of 5: homoserine dehydrogenase (EC 1.1.1.3). Genes: Cyan10605_1393 (K9Z4J4)
  L-homoserine + NADP(+) = L-aspartate 4-semialdehyde + NADPH + H(+) [RHEA:15761]
Step 4 of 5: homoserine kinase (EC 2.7.1.39). Genes: thrB (Cyan10605_2291, K9Z730)
  L-homoserine + ATP = O-phospho-L-homoserine + ADP + H(+) [RHEA:13985]
Step 5 of 5: threonine synthase (EC 4.2.3.1). Genes: Cyan10605_2865 (K9Z6W3)
  O-phospho-L-homoserine + H2O = L-threonine + phosphate [RHEA:10840]
